EMBL GEMs Oblitimonas alkaliphila B4199: Glycolysis / Gluconeogenesis
Organism: Oblitimonas alkaliphila B4199
13 reactions and 15 genes.
The model file names no subsystems; reactions are grouped by the subsystem or pathway that their identifiers have in BiGG, VMH, KEGG or MetaCyc, so a group may be only a fragment of its pathway.

1. Enolase, EC 4.2.1.11
   D-Glycerate 2-phosphate <-> H2O + Phosphoenolpyruvate  (cytosol)
   Genes: eno

2. Pyruvate kinase, EC 2.7.1.40
   ADP + H+ + Phosphoenolpyruvate -> ATP + Pyruvate  (cytosol)
   Genes: pyk

3. Pyruvate dehydrogenase, EC 2.3.1.12
   CoA + NAD+ + Pyruvate -> Acetyl-CoA + CO2 + NADH  (cytosol)
   Genes: lpdA and aceF and aceE

4. Phosphoenolpyruvate synthase, EC 2.7.9.2
   ATP + H2O + Pyruvate -> AMP + 2 H+ + Phosphoenolpyruvate + Phosphate  (cytosol)
   Genes: ppsA

5. Fructose-bisphosphate aldolase, EC 4.1.2.13
   D-Fructose 1,6-bisphosphate <-> Dihydroxyacetone phosphate + Glyceraldehyde 3-phosphate  (cytosol)
   Genes: fba

6. Triose-phosphate isomerase, EC 5.3.1.1
   Dihydroxyacetone phosphate <-> Glyceraldehyde 3-phosphate  (cytosol)
   Genes: tpiA

7. Glyceraldehyde-3-phosphate dehydrogenase, EC 1.2.1.59
   Glyceraldehyde 3-phosphate + NAD+ + Phosphate <-> 3-Phospho-D-glyceroyl phosphate + H+ + NADH  (cytosol)
   Genes: AKN87_RS00580

8. Phosphoglycerate kinase, EC 2.7.2.3
   3-Phospho-D-glycerate + ATP <-> 3-Phospho-D-glyceroyl phosphate + ADP  (cytosol)
   Genes: AKN87_RS08140

9. Fructose-bisphosphatase, EC 3.1.3.11
   D-Fructose 1,6-bisphosphate + H2O -> D-Fructose 6-phosphate + Phosphate  (cytosol)
   Genes: AKN87_RS09735

10. Glucose-6-phosphate isomerase, EC 5.3.1.9
   D-Glucose 6-phosphate <-> D-Fructose 6-phosphate  (cytosol)
   Genes: pgi

11. Hexokinase (D-glucose:ATP), EC 2.7.1.2
   ATP + D-Glucose -> ADP + D-Glucose 6-phosphate + H+  (cytosol)

12. PEPCK re, EC 4.1.1.32
   GTP + Oxaloacetate -> CO2 + GDP + Phosphoenolpyruvate  (cytosol)
   Genes: AKN87_RS10690

13. Phosphoglycerate mutase, EC 5.4.2.12
   D-Glycerate 2-phosphate <-> 3-Phospho-D-glycerate  (cytosol)
   Genes: cysB or gpmI

Genes: eno, fba, AKN87_RS09735, AKN87_RS00580, lpdA, aceF, aceE, AKN87_RS10690, pgi, AKN87_RS08140, cysB, gpmI, ppsA, pyk, tpiA